Fatty acid beta-oxidation in Teladorsagia circumcincta

Class: Lipid metabolism. Proteins placed by automatic annotation (unreviewed entries).

Member. Genes: TELCIR_26303 (A0A2G9T381), TELCIR_22700 (A0A2G9TD51), TELCIR_14764 (A0A2G9U293), TELCIR_03810 (A0A2G9UWU6)
  4,8-dimethylnonanoyl-CoA + (R)-carnitine = O-4,8-dimethylnonanoyl-(R)-carnitine + CoA [RHEA:44860]
Other members. Genes: TELCIR_19400 (A0A2G9TMI8), TELCIR_10673 (A0A2G9UBG0), TELCIR_03981 (A0A2G9UV39)
